3-deoxy-D-manno-octulosonate biosynthesis in Blastochloris tepida

Class: Carbohydrate biosynthesis. Proteins placed by automatic annotation (unreviewed entries).

Sub-pathway: 3-deoxy-D-manno-octulosonate from D-ribulose 5-phosphate
Step 2 of 3: 3-deoxy-8-phosphooctulonate synthase (EC 2.5.1.55). Genes: kdsA (BLTE_18750, A0A348G0V7)
  D-arabinose 5-phosphate + phosphoenolpyruvate + H2O = 3-deoxy-alpha-D-manno-2-octulosonate-8-phosphate + phosphate [RHEA:14053]
